# Streptomycin biosynthesis - Arcobacter sp. L
KEGG pathway arc00521
Organism: Arcobacter sp. L (Prokaryotes > Bacteria > Campylobacterota > Arcobacter)
Derived from the reference map by orthology, which does not show that the pathway is active here.
Class: Metabolism > Biosynthesis of other secondary metabolites

Streptomycin is an aminocyclitol-aminoglycoside antibiotic produced by Streptomyces griseus. Streptomycin consists of aminocyclitol (streptidine), 6-deoxyhexose (streptose), and N-methyl-L-glucosamine moieties, which are formed by independent biosynthetic pathways. All of the moieties are derived from D-glucose. The streptidine moiety is synthesized via myo-inositol, which is then oxidized at C-1 and transaminated to give scyllo-inosamine. After phosphorylation, the compound is transamidinated by arginine. The same procedure is repeated at the C-3 position. The streptose moiety is made from D-glucose via a dTDP-glucose pathway. The exact biosynthetic route for the N-methyl-L-glucosamine moiety is unknown, though the biosynthetic gene cluster have been proposed.

Reactions
dTDP-4-oxo-6-deoxy-D-glucose <=> dTDP-4-dehydro-beta-L-rhamnose (R06514, EC 5.1.3.13). Catalysed by dTDP-4-dehydrorhamnose 3,5-epimerase: ABLL_0824.
D-Glucose 1-phosphate <=> D-Glucose 6-phosphate (R08639, EC 5.4.2.2). Catalysed by phosphomannomutase / phosphoglucomutase: ABLL_1070, ABLL_2259.
1D-myo-Inositol 3-phosphate => myo-Inositol. 1D-myo-Inositol 3-phosphate + H2O <=> myo-Inositol + Orthophosphate (R01187, EC 3.1.3.25). Catalysed by myo-inositol-1(or 4)-monophosphatase: ABLL_0587, ABLL_2300.
